GMP biosynthesis in Rubrivirga marina

Class: Purine metabolism. Proteins placed by automatic annotation (unreviewed entries).

Sub-pathway: GMP from XMP (L-Gln route)
Step 1 of 1: GMP synthase (glutamine-hydrolyzing) (EC 6.3.5.2). Genes: guaA (BSZ37_19630, A0A271J597)
  XMP + L-glutamine + ATP + H2O = GMP + L-glutamate + AMP + diphosphate + 2 H(+) [RHEA:11680]
